Organism: Tursiops truncatus. Proteins placed by automatic annotation (unreviewed entries).

Sub-pathway: D-fructose 6-phosphate from N-acetylneuraminate
Step 4 of 5: N-acetylglucosamine-6-phosphate deacetylase (EC 3.5.1.25). Genes: AMDHD2 (A0A6J3Q4T9)
  N-acetyl-D-glucosamine 6-phosphate + H2O = D-glucosamine 6-phosphate + acetate [RHEA:22936]

Not placed at a step:
Member: N-acylglucosamine 2-epimerase (EC 5.1.3.8). Genes: RENBP (A0A6J3QR04)
  an N-acyl-D-glucosamine = an N-acyl-D-mannosamine [RHEA:19033]

Pathway: N-acetylneuraminate degradation (amino-sugar metabolism) in Tursiops truncatus.
